Molybdopterin biosynthesis in Gossypium klotzschianum

Class: Cofactor biosynthesis. Proteins placed by automatic annotation (unreviewed entries).

Member: molybdopterin synthase (EC 2.8.1.12). Genes: Goklo_022859 (A0A7J8TNV5)
  2 [molybdopterin-synthase sulfur-carrier protein]-C-terminal-Gly-aminoethanethioate + cyclic pyranopterin phosphate + H2O = molybdopterin + 2 [molybdopterin-synthase sulfur-carrier protein]-C-terminal Gly-Gly + 2 H(+) [RHEA:26333]
Member: molybdopterin molybdotransferase (EC 2.10.1.1); molybdopterin adenylyltransferase (EC 2.7.7.75). Genes: Goklo_010393 (A0A7J8V5Y6)
  adenylyl-molybdopterin + molybdate = Mo-molybdopterin + AMP + H(+) [RHEA:35047]
  molybdopterin + ATP + H(+) = adenylyl-molybdopterin + diphosphate [RHEA:31331]
Member: GTP 3',8-cyclase (EC 4.1.99.22). Genes: Goklo_013106 (A0A7J8U3H5)
  GTP + AH2 + S-adenosyl-L-methionine = (8S)-3',8-cyclo-7,8-dihydroguanosine 5'-triphosphate + 5'-deoxyadenosine + L-methionine + A + H(+) [RHEA:49576]
Member: cyclic pyranopterin monophosphate synthase (EC 4.6.1.17). Genes: Goklo_019976 (A0A7J8UQE1)
  (8S)-3',8-cyclo-7,8-dihydroguanosine 5'-triphosphate = cyclic pyranopterin phosphate + diphosphate [RHEA:49580]
Other members. Genes: Goklo_013108 (A0A7J8U377), Goklo_006963 (A0A7J8VJ99)
